A KEGG organism pathway
Organism: Antechinus flavipes (yellow-footed antechinus) (Eukaryotes > Animals > Mammals > other Metatheria)
The steps and any description are KEGG's general ones. This genome's genes are matched to them by orthology.

## Interactions and regulation (reference wiring, genes placed by orthology)
Endoxifen inhibits ESR1/ESR2.
Fulvestrant (JAN/USP/INN) inhibits ESR1/ESR2.
Estradiol-17beta has lost its interaction with ESR1/ESR2.
ESR1/ESR2 binds NCOA3/MED1.
Estradiol-17beta activates GPER1.
GPER1 activates GNAS.
GNAS activates SRC and ADCY1 group (ADCY1, ADCY2, ADCY3, ADCY4, ADCY5, ADCY6, ADCY7, ADCY8, ADCY9).
SRC activates MMP2/MMP9.
MMP2/MMP9 activates HBEGF.
HBEGF activates HBEGF.
HBEGF activates EGFR.
EGFR activates SHC1 group (SHC1, SHC2, SHC3, SHC4) and PIK3CA group (PIK3CA, PIK3CB, PIK3CD, PIK3R2, PIK3R1, PIK3R3).
SHC1 group activates GRB2.
GRB2 activates SOS1/SOS2.
SOS1/SOS2 activates HRAS group (HRAS, KRAS, NRAS, 127537819 [KRAS], 127537860 [KRAS], 127538037 [KRAS], 127538119 [KRAS], 127538128 [KRAS], 127538787 [KRAS], 127538953 [KRAS], 127539191 [KRAS], 127539349 [KRAS], 127539435 [KRAS], 127539441 [KRAS], 127541495 [KRAS], 127564364 [KRAS], 127564665 [KRAS], 127564858 [KRAS], 127564890 [KRAS], 127564892 [KRAS], 127538788 [NRAS], 127538790 [NRAS], 127538791 [NRAS], 127538792 [NRAS], 127538794 [NRAS], 127541494 [NRAS]).
HRAS group activates ARAF/BRAF/RAF1.
ARAF/BRAF/RAF1 activates MAP2K1/MAP2K2 by phosphorylation.
MAP2K1/MAP2K2 activates MAPK1/MAPK3 by phosphorylation.
MAPK1/MAPK3 activates JUN and FOS by phosphorylation.
PIK3CA group indirectly activates AKT1/AKT2/AKT3.
AKT1/AKT2/AKT3 indirectly activates MTOR.
MTOR activates RPS6KB2/RPS6KB1.
RPS6KB2/RPS6KB1 activates NCOA3/MED1, ESR1/ESR2 and FOS/JUN/SP1 by phosphorylation.
NCOA3/MED1 binds FOS/JUN/SP1.
ADCY1 group activates 3',5'-Cyclic AMP.
3',5'-Cyclic AMP activates PRKACA group (PRKACA, PRKACB, 127543087 [PKA], 127548938 [PKA]).
PRKACA group inhibits ARAF/BRAF/RAF1 by phosphorylation.
PRKACA group activates ESR1/ESR2, NCOA3/MED1, FOS/JUN/SP1 and RPS6KB2/RPS6KB1 by phosphorylation.
ESR1/ESR2 binds NCOR1.
IGF1 activates IGF1R.
IGF1R activates SHC1 group and PIK3CA group.
GPER1 binds PTK2 and SRC.
PTK2 binds SRC.
PTK2 activates PIK3CA group.
Tamoxifen (INN) activates GPER1.
ERBB2 activates SHC1 group and PIK3CA group.
NCOA3/MED1 binds SRC.
SRC activates ESR1/ESR2, NCOA3/MED1 and FOS/JUN/SP1 by phosphorylation.
MAPK11 group (MAPK11, MAPK12, MAPK13, MAPK14) activates ESR1/ESR2, NCOA3/MED1 and FOS/JUN/SP1 by phosphorylation.
JAG1/JAG2 activates NOTCH1/NOTCH2/NOTCH3.
BCL2 inhibits BAX and BAD.
MAPK10/MAPK9/MAPK8 activates ESR1/ESR2, NCOA3/MED1 and FOS/JUN/SP1 by phosphorylation.
MDM2/127538796 [MDM2] inhibits TP53.
TP53 activates CDKN2C, CDKN1A and CDKN1B.
CDKN1A inhibits CDK4.
CDK4 inhibits RB1.
RB1 inhibits E2F1/E2F2/E2F3.
CDKN1B inhibits CDK4.
CDKN2C inhibits CDK4.
CCND1 activates CDK4.

## Genes
PIK3CA (127552891): phosphatidylinositol 4,5-bisphosphate 3-kinase catalytic subunit alpha isoform isoform X1 [K00922; EC 2.7.1.153]
PIK3CB (127554245): phosphatidylinositol 4,5-bisphosphate 3-kinase catalytic subunit beta isoform [K00922; EC 2.7.1.153]
PIK3CD (127555896): phosphatidylinositol 4,5-bisphosphate 3-kinase catalytic subunit delta isoform [K00922; EC 2.7.1.153]
MMP2 (127550719): matrix metalloproteinase-2 (gelatinase A) [K01398; EC 3.4.24.24]
MMP9 (127550774): matrix metalloproteinase-9 (gelatinase B) [K01403; EC 3.4.24.35]
CDK4 (127538222): cyclin-dependent kinase 4 [K02089; EC 2.7.11.22]
BAD (127540994): bcl2-associated agonist of cell death [K02158]
BAX (127556582): apoptosis regulator BAX [K02159]
BCL2 (127543678): apoptosis regulator Bcl-2 [K02161]
NOTCH1 (127550977): Notch 1 [K02599]
PIK3R2 (127545225): phosphatidylinositol 3-kinase regulatory subunit beta [K02649]
PIK3R1 (127558297): phosphatidylinositol 3-kinase regulatory subunit alpha isoform X1 [K02649]
PIK3R3 (127563398): phosphatidylinositol 3-kinase regulatory subunit gamma isoform X1 [K02649]
HRAS (127540068): GTPase HRas [K02833]
SOS1 (127547998): son of sevenless [K03099]
SOS2 (127549759): son of sevenless [K03099]
GPER1 (127564070): G-protein coupled estrogen receptor 1 [K04246]
127543087: cAMP-dependent protein kinase catalytic subunit alpha [K04345; EC 2.7.11.11]
PRKACA (127544835): cAMP-dependent protein kinase catalytic subunit alpha [K04345; EC 2.7.11.11]
127548938: cAMP-dependent protein kinase catalytic subunit alpha-like [K04345; EC 2.7.11.11]
PRKACB (127563015): cAMP-dependent protein kinase catalytic subunit beta isoform X1 [K04345; EC 2.7.11.11]
EGFR (127553324): epidermal growth factor receptor [K04361; EC 2.7.10.1]
GRB2 (127560474): growth factor receptor-bound protein 2 [K04364]
BRAF (127539354): serine/threonine-protein kinase B-raf isoform X1 [K04365; EC 2.7.11.1]
RAF1 (127552087): RAF proto-oncogene serine/threonine-protein kinase isoform X1 [K04366; EC 2.7.11.1]
MAP2K1 (127551242): dual specificity mitogen-activated protein kinase kinase 1 [K04368; EC 2.7.12.2]
MAP2K2 (127544950): dual specificity mitogen-activated protein kinase kinase 2 [K04369; EC 2.7.12.2]
MAPK1 (127545795): mitogen-activated protein kinase 1 isoform X1 [K04371; EC 2.7.11.24]
MAPK3 (127556083): mitogen-activated protein kinase 3 [K04371; EC 2.7.11.24]
FOS (127549484): protein c-Fos [K04379]
MAPK10 (127542137): mitogen-activated protein kinase 10 isoform X1 [K04440; EC 2.7.11.24]
MAPK9 (127550306): mitogen-activated protein kinase 9 isoform X1 [K04440; EC 2.7.11.24]
MAPK8 (127551815): mitogen-activated protein kinase 8 isoform X1 [K04440; EC 2.7.11.24]
MAPK11 (127538834): mitogen-activated protein kinase 11 [K04441; EC 2.7.11.24]
MAPK12 (127538838): mitogen-activated protein kinase 12 [K04441; EC 2.7.11.24]
MAPK13 (127561225): mitogen-activated protein kinase 13 [K04441; EC 2.7.11.24]
MAPK14 (127561226): mitogen-activated protein kinase 14 isoform X1 [K04441; EC 2.7.11.24]
JUN (127563247): transcription factor Jun [K04448]
TP53 (127560870): cellular tumor antigen p53 isoform X1 [K04451]
AKT1 (127549861): RAC-alpha serine/threonine-protein kinase [K04456; EC 2.7.11.1]
AKT2 (127556193): RAC-beta serine/threonine-protein kinase [K04456; EC 2.7.11.1]
AKT3 (127559596): RAC-gamma serine/threonine-protein kinase isoform X1 [K04456; EC 2.7.11.1]
CCND1 (127539835): G1/S-specific cyclin-D1 [K04503]
GNAS (127548965): guanine nucleotide-binding protein G(s) subunit alpha [K04632]
NCOR1 (127558772): nuclear receptor co-repressor 1 [K04650]
SP1 (127539187): LOW QUALITY PROTEIN: transcription factor Sp1 [K04684]
RPS6KB2 (127541288): ribosomal protein S6 kinase beta-2 isoform X1 [K04688; EC 2.7.11.1]
RPS6KB1 (127559954): ribosomal protein S6 kinase beta-1 isoform X1 [K04688; EC 2.7.11.1]
ERBB2 (127560210): receptor tyrosine-protein kinase erbB-2 [K05083; EC 2.7.10.1]
IGF1R (127551347): insulin-like growth factor 1 receptor [K05087; EC 2.7.10.1]
IGF1 (127537871): insulin-like growth factor I isoform X1 [K05459]
ABCB11 (127554578): ATP-binding cassette, subfamily B (MDR/TAP), member 11 [K05664]
SRC (127550415): proto-oncogene tyrosine-protein kinase Src isoform X1 [K05704; EC 2.7.10.2]
PTK2 (127544493): focal adhesion kinase 1 isoform X1 [K05725; EC 2.7.10.2]
JAG1 (127548488): protein jagged-1 [K06052]
SHC1 (127559844): SHC-transforming protein 1 [K06279]
RB1 (127555178): retinoblastoma-associated protein isoform X1 [K06618]
E2F3 (127544127): transcription factor E2F3 [K06620]
CDKN2C (127563336): cyclin-dependent kinase 4 inhibitor C [K06622]
CDKN1B (127539369): cyclin-dependent kinase inhibitor 1B [K06624]
CDKN1A (127561515): cyclin-dependent kinase inhibitor 1 [K06625]
127538796: E3 ubiquitin-protein ligase Mdm2-like [K06643; EC 2.3.2.27]
MDM2 (127564477): E3 ubiquitin-protein ligase Mdm2 isoform X1 [K06643; EC 2.3.2.27]
MTOR (127555875): serine/threonine-protein kinase mTOR [K07203; EC 2.7.11.1]
127537819: GTPase NRas-like [K07827]
127537860: GTPase NRas-like [K07827]
127538037: ras-like protein [K07827]
127538119: ras-like protein [K07827]
127538128: LOW QUALITY PROTEIN: ras-like protein [K07827]
127538787: ras-like protein [K07827]
127538953: ras-like protein [K07827]
127539191: ras-like protein [K07827]
127539349: GTPase NRas-like [K07827]
127539435: ras-like protein [K07827]
127539441: ras protein let-60-like [K07827]
127541495: ras-like protein [K07827]
127564364: ras-like protein [K07827]
127564665: ras-like protein [K07827]
KRAS (127564806): GTPase KRas isoform X1 [K07827]
127564858: GTPase KRas-like [K07827]
127564890: ras-like protein [K07827]
127564892: GTPase NRas-like [K07827]
127538788: GTPase NRas-like [K07828]
127538790: GTPase NRas-like [K07828]
127538791: GTPase NRas-like [K07828]
127538792: GTPase NRas-like [K07828]
127538794: GTPase NRas-like [K07828]
127541494: ras-like protein [K07828]
NRAS (127559280): GTPase NRas [K07828]
ADCY1 (127544134): adenylate cyclase 1 [K08041; EC 4.6.1.1]
ADCY2 (127543614): adenylate cyclase 2 [K08042; EC 4.6.1.1]
ADCY3 (127548786): adenylate cyclase 3 [K08043; EC 4.6.1.1]
ADCY4 (127551100): adenylate cyclase 4 [K08044; EC 4.6.1.1]
ADCY5 (127554148): adenylate cyclase 5 [K08045; EC 4.6.1.1]
ADCY6 (127564773): adenylate cyclase 6 [K08046; EC 4.6.1.1]
ADCY7 (127550695): adenylate cyclase 7 [K08047; EC 4.6.1.1]
ADCY8 (127544457): adenylate cyclase 8 [K08048; EC 4.6.1.1]
ADCY9 (127542142): adenylate cyclase 9 [K08049; EC 4.6.1.1]
HBEGF (127549994): heparin-binding EGF-like growth factor [K08523]
ESR1 (127562338): estrogen receptor isoform X1 [K08550]
ESR2 (127549615): estrogen receptor beta isoform X1 [K08551]
ARAF (127543183): serine/threonine-protein kinase A-Raf isoform X1 [K08845; EC 2.7.11.1]
E2F2 (127555707): transcription factor E2F2 [K09389]
NCOA3 (127548884): nuclear receptor coactivator 3 [K11256; EC 2.3.1.48]
MED1 (127560222): mediator of RNA polymerase II transcription subunit 1 [K15144]
SHC2 (127545256): SHC-transforming protein 2 [K17447]
SHC3 (127562429): SHC-transforming protein 3 [K17448]
SHC4 (127551137): SHC-transforming protein 4 [K17449]
E2F1 (127550324): transcription factor E2F1 [K17454]
NOTCH2 (127559191): Notch 2 [K20994]
NOTCH3 (127545017): Notch 3 [K20995]
JAG2 (127549790): jagged-2 [K21635]

The pathway described above: Endocrine resistance - Antechinus flavipes (yellow-footed antechinus)
KEGG pathway afz01522
Class: Human Diseases > Drug resistance: antineoplastic

Endocrine therapy is a key treatment strategy to control or eradicate hormone-responsive breast cancer. The most commonly used endocrine therapy agents are selective estrogen receptor modulators (SERMs, e.g. tamoxifen), estrogen synthesis inhibitors (e.g. aromatase inhibitors (AIs) such as anastrozole, letrozole, and exemestane), and selective estrogen receptor down-regulators (SERDs, e.g. fulvestrant). However, resistance to these agents has become a major clinical obstacle. Mechanisms of endocrine resistance include loss of ER-alpha expression, altered expression of coactivators or coregulators that play a critical role in ER-mediated gene transcription, ligand-independent growth factor signaling cascades that activate kinases and ER-phosphorylation, altered availability of active tamoxifen metabolites regulated by drug-metabolizing enzymes, such as CYP2D6, and deregulation of the cell cycle and apoptotic machinery.

## Related pathways
Drug metabolism - cytochrome P450; MAPK signaling pathway; cAMP signaling pathway; Cell cycle; PI3K-Akt signaling pathway; Apoptosis; Notch signaling pathway; Ovarian steroidogenesis
